MapMan bin: Cell cycle organisation > mitosis and meiosis > chromosome segregation > kinetochore proteins
Species: Carica papaya
Database: MapMan bin assignment (PLAZA 5.0)
Identifier: 13.3.2.3
Parent bin: Cell cycle organisation > mitosis and meiosis > chromosome segregation
Child terms with annotated genes: Cell cycle organisation > mitosis and meiosis > chromosome segregation > kinetochore proteins > kinetochore assembly protein (CENP-C) (1); Cell cycle organisation > mitosis and meiosis > chromosome segregation > kinetochore proteins > NDC80 outer kinetochore complex (6); Cell cycle organisation > mitosis and meiosis > chromosome segregation > kinetochore proteins > center kinetochore protein (Mis12) (2)

Cell cycle organisation > mitosis and meiosis > chromosome segregation > kinetochore proteins > kinetochore assembly protein (CENP-C) (1):
Cpa.g.sc10.161

Cell cycle organisation > mitosis and meiosis > chromosome segregation > kinetochore proteins > NDC80 outer kinetochore complex (6):
- Cpa.g.sc120.22
- Cpa.g.sc153.19
- Cpa.g.sc153.20
- Cpa.g.sc2.28
- Cpa.g.sc8.264
- Cpa.g.sc82.40

Cell cycle organisation > mitosis and meiosis > chromosome segregation > kinetochore proteins > center kinetochore protein (Mis12) (2):
- Cpa.g.sc53.22
- Cpa.g.sc53.23
